EMBL GEMs Brevibacterium sandarakinum DSM 22082: Butanoate metabolism
Organism: Brevibacterium sandarakinum DSM 22082
3 reactions and 2 genes.
The model file names no subsystems; reactions are grouped by the subsystem or pathway that their identifiers have in BiGG, VMH, KEGG or MetaCyc, so a group may be only a fragment of its pathway.

reaction | equation | compartment | EC | gene rule | PMID
ACTD: Acetoin dehydrogenase | NAD+ + R Acetoin → H+ + NADH + Diacetyl | cytosol | 1.1.1.303 | WP_092104746.1 | -
ACTDa: Acetoin dehydrogenase | NADP+ + R Acetoin → H+ + NADPH + Diacetyl | cytosol | - | WP_092104746.1 | -
HCO3E: HCO3 equilibration reaction | CO2 + H2O ⇌ H+ + Bicarbonate | cytosol | 4.2.1.1 | WP_092102186.1 (can also be spontaneous) | -